L-histidine degradation into L-glutamate in Verrucosispora sioxanthis

Class: Amino-acid degradation. Proteins placed by automatic annotation (unreviewed entries).

Sub-pathway: N-formimidoyl-L-glutamate from L-histidine
Step 1 of 3: histidine ammonia-lyase (EC 4.3.1.3). Genes: hutH (ENC19_04985, A0A6M1KQ41)
  L-histidine = trans-urocanate + NH4(+) [RHEA:21232]
Step 2 of 3: urocanate hydratase (EC 4.2.1.49). Genes: hutU (ENC19_04965, A0A6M1L560)
  4-imidazolone-5-propanoate = trans-urocanate + H2O [RHEA:13101]
Step 3 of 3: imidazolonepropionase (EC 3.5.2.7). Genes: hutI (ENC19_04980, A0A6M1L1R0)
  4-imidazolone-5-propanoate + H2O = N-formimidoyl-L-glutamate [RHEA:23660]
